Protein homeostasis > ubiquitin-proteasome system > 26S proteasome > 19S regulatory particle > non-ATPase components > regulatory component RPN9
Cenchrus purpureus, MapMan bin assignment (PLAZA 5.0)

Identifier: 19.2.5.2.2.8
Parent bin: Protein homeostasis > ubiquitin-proteasome system > 26S proteasome > 19S regulatory particle > non-ATPase components

Genes assigned to this bin (6):
- GWHGAORA021593
- GWHGAORA021606
- GWHGAORA062904
- GWHGAORA062915
- GWHGAORA028521
- GWHGAORA052655
